Aromatic Compound degradation in Intestinibacillus massiliensis type strain Marseille P3216
Subsystem of EMBL GEMs Intestinibacillus massiliensis type strain Marseille P3216, a genome-scale metabolic model of Intestinibacillus massiliensis type strain Marseille P3216. It holds 7 reactions and 2 genes.
The model file names no subsystems; reactions are grouped by the subsystem or pathway that their identifiers have in BiGG, VMH, KEGG or MetaCyc, so a group may be only a fragment of its pathway.

1. Benzoylsuccinyl-CoA thiolase (BSCT)
   Coenzyme A + 4 H+ + O-Succinylbenzoyl-CoA <-> Succinyl-CoA + Benzoyl-CoA  (cytosol)

2. Succinyl:benzoate CoA transferase (SUCBZT1)
   4 H+ + Succinyl-CoA + Benzoate <-> Succinate + Benzoyl-CoA  (cytosol)
   Genes: WP_087066066.1

3. Succinyl:4-hydroxybenzoate CoA transferase (SUCBZT2)
   4-Hydroxybenzoate + Succinyl-CoA <-> Succinate + 4 hydroxybenoyl CoA  (cytosol)
   Genes: WP_087066066.1

4. 4-hydroxybenzoylCoA reducatse (4HBZR)
   6 H+ + 4 hydroxybenoyl CoA + Ferredoxin (reduced form 4:2) -> H2O + Benzoyl-CoA + Ferredoxin (oxidized form 4:2)  (cytosol)

5. Benzaldehyde dehydrogenase (BZDH), EC 1.2.1.29
   H2O + Nicotinamide adenine dinucleotide + Benzaldehyde -> 2 H+ + Nicotinamide adenine dinucleotide - reduced + Benzoate  (cytosol)
   Genes: WP_087064618.1

6. Benzoate CoA ligase (BCOALIG), EC 6.2.1.25
   ATP + Coenzyme A + 4 H+ + Benzoate -> AMP + Diphosphate + Benzoyl-CoA  (cytosol)

7. VNDH 2 (VNDH_2), EC 1.2.1.64
   H2O + Nicotinamide adenine dinucleotide + 4-Hydroxybenzaldehyde -> 4-Hydroxybenzoate + 2 H+ + Nicotinamide adenine dinucleotide - reduced  (cytosol)
   Genes: WP_087064618.1